Regulation of TP53 Activity through Methylation

Organism: Gallus gallus
Source: Reactome R-GGA-6804760; GO: regulation of signal transduction by p53 class mediator (GO:1901796)

Inferred computationally, by protein orthology, from the curated human pathway; names of forms and residue numbers follow that pathway's proteins.

References, PMID: 22362889, 20118233, 15186775, 10518217, 16415881, 15525938, 17108971, 21625555, 15448695, 17805299, 18833288, 20870725, 11511361

Part of: Regulation of TP53 Activity

Steps:

Step 1. MDM2 ubiquitinates JMY
Ubiquitin + JMY => PolyUb-JMY
Takes place in: nucleoplasm
Catalysed by: p-S166,S188-MDM2 dimer, p-S166,S188-MDM2:MDM4, ubiquitin protein ligase activity (EC 2.3.2.-)
Where:
  Ubiquitin = any of UBA52(1-76), ubiquitin (RPS27A), RPS27A(1-76)
  PolyUb-JMY: with ubiquitinylated lysine
  p-S166,S188-MDM2 dimer, p-S166,S188-MDM2:MDM4 = any of p-S166,S188-MDM2 dimer, p-S166,S188-MDM2:MDM4
  p-S166,S188-MDM2 dimer = complex of 2 phospho-MDM2 {O-phospho-L-serine at 166, O-phospho-L-serine at 188}
  p-S166,S188-MDM2:MDM4 = complex of phospho-MDM2 {O-phospho-L-serine at 166, O-phospho-L-serine at 188}, MDM4
References, PMID: 17170761
Follows, from another pathway: MDM2 forms homo- or heterodimers (in Stabilization of p53)

Participating genes (5): JMY, MDM2, MDM4, RPS27A, UBA52